EMBL GEMs Domibacillus antri XD80: Fatty Acid Degradation
Organism: Domibacillus antri XD80
3 reactions and 7 genes.
The model file names no subsystems; reactions are grouped by the subsystem or pathway that their identifiers have in BiGG, VMH, KEGG or MetaCyc, so a group may be only a fragment of its pathway.

1. Acyl-CoA dehydrogenase (butanoyl-CoA), EC 1.3.99.2
   Crotonoyl-CoA + H+ + NADH -> Butanoyl-CoA + NAD+  (cytosol)
   Genes: WP_075397011.1 or WP_075397012.1 or WP_075397624.1 or WP_083632344.1

2. Acyl-CoA dehydrogenase (hexanoyl-CoA), EC 1.3.1.44
   H+ + Trans-Hex-2-enoyl-CoA + NADH -> Hexanoyl-CoA (n-C6:0CoA) + NAD+  (cytosol)
   Genes: WP_075397011.1 or WP_075397012.1

3. Fatty acid  CoA ligase  tetradecanoate
   ATP + CoA + Tetradecanoate (n-C14:0) -> AMP + Diphosphate + Tetradecanoyl-CoA (n-C14:0CoA)  (cytosol)
   Genes: WP_075397128.1 or WP_075398259.1 or WP_075398430.1

Genes: WP_075397011.1, WP_075397012.1, WP_075397624.1, WP_083632344.1, WP_075397128.1, WP_075398259.1, WP_075398430.1